Pathway: Pathogenic Escherichia coli infection - Dickeya poaceiphila
KEGG pathway dic05130
Organism: Dickeya poaceiphila (Prokaryotes > Bacteria > Enterobacteria > Dickeya)
The steps and any description are KEGG's general ones. This genome's genes are matched to them by orthology.
Class: Human Diseases > Infectious disease: bacterial

Enteropathogenic E. coli (EPEC) and enterohemorrhagic E. coli (EHEC) are closely related pathogenic strains of Escherichia coli. The hallmark of EPEC/EHEC infections is induction of attaching and effacing (A/E) lesions that damage intestinal epithelial cells. The capacity to form A/E lesions is encoded mainly by the locus of enterocyte effacement (LEE) pathogenicity island. Tir, Map, EspF, EspG are known LEE-encoded effector proteins secreted via the type III secretion system, which is also LEE-encoded, into the host cell. EPEC and EHEC Tir's link the extracellular bacterium to the cell cytoskeleton. Map and EspF are involved in mitochondrion membrane permeabilization. EspG interacts with tubulins and stimulates microtubule destabilization. LEE-encoded adhesin or intimin (Eae) is exported via the general secretory pathway to the periplasm, where it is inserted into the outer membrane. In addition to Tir, two potential host cell-carried intimin receptors, beta1 integrin (ITGB1) and nucleolin (NCL), have so far been identified. The distinguishing feature of EHEC is the elaboration of Shiga-like toxin (Stx). Stx cleaves ribosomal RNA, thereby disrupting protein synthesis and killing the intoxicated epithelial or endothelial cells.

Genes:
- gapA (Dpoa569_0002026): glyceraldehyde 3-phosphate dehydrogenase (phosphorylating) [K00134; EC 1.2.1.12]
- gapA (Dpoa569_002004): glyceraldehyde-3-phosphate dehydrogenase [K00134; EC 1.2.1.12]
